# Protein translocation > mitochondrion > inner mitochondrion membrane TIM translocation system > component Pam18

Organism: Cenchrus purpureus
Source: MapMan bin assignment (PLAZA 5.0)

Genes assigned to this bin (6):
GWHGAORA033665, GWHGAORA019827, GWHGAORA033618, GWHGAORA050738, GWHGAORA041262, GWHGAORA041286

Identifier: 23.2.3.2
Parent bin: Protein translocation > mitochondrion > inner mitochondrion membrane TIM translocation system
